A KEGG organism pathway
Organism: Microlunatus phosphovorus (Prokaryotes > Bacteria > Actinomycetota > Microlunatus)
Projected from a reference pathway through KEGG orthologs, so not all of it need apply to this organism.

Reaction sequence 1
(1) Pyruvate + Thiamin diphosphate => 2-(alpha-Hydroxyethyl)thiamine diphosphate. Pyruvate + Thiamin diphosphate <=> 2-(alpha-Hydroxyethyl)thiamine diphosphate + CO2 (R00014, EC 1.2.4.1). Catalysed by pyruvate dehydrogenase E1 component: aceE (MLP_32660).
(2) 2-(alpha-Hydroxyethyl)thiamine diphosphate + Enzyme N6-(lipoyl)lysine <=> [Dihydrolipoyllysine-residue acetyltransferase] S-acetyldihydrolipoyllysine + Thiamin diphosphate (R03270, EC 1.2.4.1). Catalysed by pyruvate dehydrogenase E1 component: aceE.
(3) [Dihydrolipoyllysine-residue acetyltransferase] S-acetyldihydrolipoyllysine <=> Acetyl-CoA + Enzyme N6-(dihydrolipoyl)lysine. Acetyl-CoA + Enzyme N6-(dihydrolipoyl)lysine <=> CoA + [Dihydrolipoyllysine-residue acetyltransferase] S-acetyldihydrolipoyllysine (R02569, EC 2.3.1.12). Catalysed by pyruvate dehydrogenase E2 component (dihydrolipoyllysine-residue acetyltransferase): MLP_42230.
  Alternative to steps 1-3: Pyruvate => Acetyl-CoA. Pyruvate + CoA + NAD+ <=> Acetyl-CoA + CO2 + NADH + H+ (R00209, EC 1.2.1.104). Catalysed by pyruvate dehydrogenase E1 component: aceE; dihydrolipoyl dehydrogenase: lpd (MLP_25400), lpd (MLP_42220); pyruvate dehydrogenase E2 component (dihydrolipoyllysine-residue acetyltransferase): MLP_42230. Alternatively: 2 Reduced ferredoxin + Acetyl-CoA + CO2 + 2 H+ <=> 2 Oxidized ferredoxin + Pyruvate + CoA (R01196, EC 1.2.7.11). Catalysed by 2-oxoglutarate/2-oxoacid ferredoxin oxidoreductase subunit alpha: korA (MLP_08250); 2-oxoglutarate/2-oxoacid ferredoxin oxidoreductase subunit beta: korB (MLP_08240).
(4) Enzyme N6-(dihydrolipoyl)lysine <=> Enzyme N6-(lipoyl)lysine. Enzyme N6-(dihydrolipoyl)lysine + NAD+ <=> Enzyme N6-(lipoyl)lysine + NADH + H+ (R07618, EC 1.8.1.4). Catalysed by dihydrolipoyl dehydrogenase: lpd.

Reaction sequence 2
(1) Acetyl-CoA <=> Acetyl phosphate. Acetyl-CoA + Orthophosphate <=> CoA + Acetyl phosphate (R00230, EC 2.3.1.8). Catalysed by phosphate acetyltransferase: pta (MLP_01330).
(2) Acetyl phosphate <=> Acetate. ATP + Acetate <=> ADP + Acetyl phosphate (R00315, EC 2.7.2.1). Catalysed by acetate kinase: ackA (MLP_01320).

Further reactions
  Pyruvate <=> Phosphoenolpyruvate. ATP + Pyruvate + Orthophosphate <=> AMP + Phosphoenolpyruvate + Diphosphate (R00206, EC 2.7.9.1). Catalysed by pyruvate, orthophosphate dikinase: ppdK (MLP_10390).
  Oxaloacetate <=> (S)-Malate. (S)-Malate + NAD+ <=> Oxaloacetate + NADH + H+ (R00342, EC 1.1.1.37). Catalysed by malate dehydrogenase: mdh (MLP_12700).
  Pyruvate <=> Phosphoenolpyruvate. ATP + Pyruvate + H2O <=> AMP + Phosphoenolpyruvate + Orthophosphate (R00199, EC 2.7.9.2). Catalysed by pyruvate, water dikinase: ppsA (MLP_42650).
  Phosphoenolpyruvate => Pyruvate. ATP + Pyruvate <=> ADP + Phosphoenolpyruvate (R00200, EC 2.7.1.40). Catalysed by pyruvate kinase: pyk (MLP_41150).
  Acetyl phosphate => Acetate. Acetyl phosphate + H2O <=> Acetate + Orthophosphate (R00317, EC 3.6.1.7). Catalysed by acylphosphatase: acyP (MLP_45760).
  Acetyl-CoA + Formate <=> Pyruvate. Acetyl-CoA + Formate <=> CoA + Pyruvate (R00212, EC 2.3.1.54). Catalysed by formate C-acetyltransferase: pflB (MLP_33410).
  Acetate <=> Acetyl adenylate. ATP + Acetate <=> Diphosphate + Acetyl adenylate (R00316, EC 6.2.1.1). Catalysed by acetyl-CoA synthetase: acsA (MLP_49950), MLP_22190.
  Acetyl adenylate <=> Acetyl-CoA. Acetyl adenylate + CoA <=> AMP + Acetyl-CoA (R00236, EC 6.2.1.1). Catalysed by acetyl-CoA synthetase: acsA, MLP_22190.
  Acetyl-CoA => Acetoacetyl-CoA. 2 Acetyl-CoA <=> CoA + Acetoacetyl-CoA (R00238, EC 2.3.1.9). Catalysed by acetyl-CoA C-acetyltransferase: MLP_29370, fadA (MLP_29950), MLP_37050.
  Acetyl-CoA => (S)-Malate. (S)-Malate + CoA <=> Acetyl-CoA + H2O + Glyoxylate (R00472, EC 2.3.3.9). Catalysed by malate synthase: aceB (MLP_45780).
  (S)-Malate <=> Pyruvate. (S)-Malate + NAD+ <=> Pyruvate + CO2 + NADH + H+ (R00214, EC 1.1.1.38). Catalysed by malate dehydrogenase (oxaloacetate-decarboxylating): MLP_32570, MLP_32680.
  Pyruvate => Oxaloacetate. ATP + Pyruvate + HCO3- <=> ADP + Orthophosphate + Oxaloacetate (R00344, EC 6.4.1.1). Catalysed by pyruvate carboxylase: pyc (MLP_46180).
  Acetyl-CoA => Malonyl-CoA. ATP + Acetyl-CoA + HCO3- <=> ADP + Orthophosphate + Malonyl-CoA (R00742, EC 6.4.1.2). Catalysed by acetyl-CoA/propionyl-CoA/long-chain acyl-CoA carboxylase, biotin carboxylase, biotin carboxyl carrier protein: MLP_13830, MLP_19880.
  Acetyl-CoA => alpha-Isopropylmalate. alpha-Isopropylmalate + CoA <=> Acetyl-CoA + 3-Methyl-2-oxobutanoic acid + H2O (R01213, EC 2.3.3.13). Catalysed by 2-isopropylmalate synthase: leuA (MLP_33980), MLP_18370.
  Phosphoenolpyruvate => Pyruvate. Nucleoside triphosphate + Pyruvate <=> NDP + Phosphoenolpyruvate (R02320, EC 2.7.1.40). Catalysed by pyruvate kinase: pyk.
  (S)-Malate <=> Fumarate. (S)-Malate <=> Fumarate + H2O (R01082, EC 4.2.1.2). Catalysed by fumarate hydratase, class II: fumC (MLP_43720).
  (S)-Lactate => Pyruvate. (S)-Lactate + 2 Ferricytochrome c <=> Pyruvate + 2 Ferrocytochrome c + 2 H+ (R00196, EC 1.1.2.3). Catalysed by L-lactate dehydrogenase (cytochrome): MLP_12440.
  (S)-Lactate <=> (R)-Lactate (R01450, EC 5.1.2.1). Catalysed by lactate racemase: MLP_08790.
  Acetaldehyde <=> Acetate. Acetaldehyde + NAD+ + H2O <=> Acetate + NADH + H+ (R00710, EC 1.2.1.3). Catalysed by aldehyde dehydrogenase (NAD+): MLP_38330.
  Acetaldehyde <=> Acetate. Acetaldehyde + NADP+ + H2O <=> Acetate + NADPH + H+ (R00711, EC 1.2.1.-). Catalysed by aldehyde dehydrogenase: MLP_28950.
  Ethanol <=> Acetaldehyde. Ethanol + NAD+ <=> Acetaldehyde + NADH + H+ (R00754, EC 1.1.1.1). Catalysed by alcohol dehydrogenase: MLP_02790; alcohol dehydrogenase, propanol-preferring: MLP_22910, MLP_37980, adh (MLP_46910).
  (R)-S-Lactoylglutathione => (R)-Lactate. (R)-S-Lactoylglutathione + H2O <=> Glutathione + (R)-Lactate (R01736, EC 3.1.2.6). Catalysed by hydroxyacylglutathione hydrolase: MLP_28310.

Compounds on the reference map, across all species
Pyruvate; Acetyl-CoA; Acetate; Oxaloacetate; Succinate; Formate; Thiamin diphosphate; Phosphoenolpyruvate; Malonyl-CoA; Acetaldehyde; Fumarate; (S)-Malate; (S)-Lactate; Acetyl phosphate; (R)-Lactate; Acetoacetyl-CoA; (S)-Lactaldehyde; Ethanol; Methylglyoxal; (R)-Lactaldehyde; (R)-2-Hydroxybutane-1,2,4-tricarboxylate; (R)-2-Ethylmalate; alpha-Isopropylmalate; Acetylenedicarboxylate; (R)-S-Lactoylglutathione; 2-Hydroxyethylenedicarboxylate; 2-(alpha-Hydroxyethyl)thiamine diphosphate; Acetyl adenylate; 2-Propylmalate; Enzyme N6-(lipoyl)lysine; Enzyme N6-(dihydrolipoyl)lysine; [Dihydrolipoyllysine-residue acetyltransferase] S-acetyldihydrolipoyllysine

This pathway is Pyruvate metabolism - Microlunatus phosphovorus.
KEGG pathway mph00620
Class: Metabolism > Carbohydrate metabolism

Modules complete in this genome
  Phosphate acetyltransferase-acetate kinase pathway, acetyl-CoA => acetate (M00579)
  Pyruvate oxidation, pyruvate => acetyl-CoA (M00307)

Related pathways
  Glycolysis / Gluconeogenesis; Citrate cycle (TCA cycle); Fatty acid biosynthesis; Alanine, aspartate and glutamate metabolism; Glycine, serine and threonine metabolism; Valine, leucine and isoleucine biosynthesis; Lysine biosynthesis; Glyoxylate and dicarboxylate metabolism; Propanoate metabolism; Butanoate metabolism; Nicotinate and nicotinamide metabolism; Biosynthesis of enediyne antibiotics
